# Type I diabetes mellitus - Mirounga angustirostris (Northern elephant seal)
KEGG pathway mano04940
Organism: Mirounga angustirostris (Northern elephant seal) (Eukaryotes > Animals > Mammals > Carnivora)
The steps and any description are KEGG's general ones. This genome's genes are matched to them by orthology.
Only part of this genome's gene assignments is listed here.
Class: Human Diseases > Endocrine and metabolic disease

Interactions and regulation (reference wiring, genes placed by orthology)
  Key: -> activation, -| inhibition, => induced expression, =| repressed expression, --- binding, -+- dissociation, ..> indirect effect, -/- lost interaction, ... state change.
  CD86 -> CD28
  FASLG -> FAS

Genes
  GAD1 (123838411): glutamate decarboxylase [K01580; EC 4.1.1.15]
  GAD2 (123841821): glutamate decarboxylase [K01580; EC 4.1.1.15]
  123853227: glutamate decarboxylase [K01580; EC 4.1.1.15]
  TNF (123836918): tumor necrosis factor superfamily, member 2 [K03156]
  HSPD1 (123838983): chaperonin GroEL [K04077; EC 5.6.1.7]
  FASLG (123845410): tumor necrosis factor ligand superfamily member 6 [K04389]
  FAS (123846379): tumor necrosis factor receptor superfamily member 6 [K04390]
  IL1B (123851068): interleukin 1 beta [K04519]
  INS (123856329): insulin [K04526]
  IFNG (123838392): interferon gamma [K04687]
  IL12A (123863663): interleukin 12A [K05406]
  CD86 (123863434): CD86 antigen [K05413]
  IL12B (123862408): interleukin 12B [K05425]
  IL2 (123847544): interleukin 2 [K05429]
  CD28 (123838340): CD28 antigen [K06470]
  PRF1 (123846520): perforin 1 [K07818]
  ICA1 (123835534): islet cell auto antigen 1 [K19863]
